UDP-D-xylose biosynthesis

Organism: Brassica juncea
Source: Plant Reactome R-BJU-1119563

Inferred computationally, by protein orthology, from the curated rice pathway; names of forms and residue numbers follow that pathway's proteins.

Parent pathway: Carbohydrate metabolism

Steps:

1. UDP-glucuronate decarboxylase
UDP-GlcA → UDP-Xyl + CO2
Location: cytosol
Catalysed by: UDP-glucuronate decarboxylase., UDP-glucuronate decarboxylase activity (EC 4.1.1.35)
Where:
  UDP-GlcA = UDP-alpha-D-glucuronate(3-)
  UDP-Xyl = UDP-alpha-D-xylose(2-)
  UDP-glucuronate decarboxylase. = any of Homologues of NAD dependent epimerase/dehydratase family domain containing protein (LOC_OS03G16980.1), Homologues of UDP-D-apiose/UDP-D-xylose synthase (LOC_Os01g73790)
  Homologues of NAD dependent epimerase/dehydratase family domain containing protein (LOC_OS03G16980.1) = any of BjuA04g18330S, BjuB06g41390S, BjuB05g30620S, BjuA07g16300S, BjuB05g19640S
  Homologues of UDP-D-apiose/UDP-D-xylose synthase (LOC_Os01g73790) = any of BjuB01g37480S, BjuA06g37360S, BjuA04g17680S, BjuB04g27690S, BjuB02g03520S, BjuA09g03130S, BjuA08g29460S, BjuB03g57110S

Participating genes (13): BjuA04g17680S, BjuA04g18330S, BjuA06g37360S, BjuA07g16300S, BjuA08g29460S, BjuA09g03130S, BjuB01g37480S, BjuB02g03520S, BjuB03g57110S, BjuB04g27690S, BjuB05g19640S, BjuB05g30620S, BjuB06g41390S